Glycerolipid metabolism in unclassified Clostridiales 6 (metagenomic species pangenome msp_0471)
Subsystem of Gut microbiome atlas model msp_0471, a genome-scale metabolic model of unclassified Clostridiales 6 (metagenomic species pangenome msp_0471). It holds 12 reactions.
The model file names no subsystems; reactions are grouped by the subsystem or pathway that their identifiers have in BiGG, VMH, KEGG or MetaCyc, so a group may be only a fragment of its pathway.

- NADH + H+ + D-Glyceraldehyde => NAD + Glycerol in the cytosol. Glycerol:NAD+ oxidoreductase (EC 1.1.1.1, 1.1.1.2, 1.1.1.21, 1.1.1.72), no gene assigned.
- ATP + Glycerol => ADP + Glycerol-3-phosphate in the cytosol. ATP:glycerol 3-phosphotransferase (EC 2.7.1.30), no gene assigned.
- Glycerol-3-phosphate + Acyl-CoA => CoA + 1-Acyl-sn-glycerol 3-phosphate in the cytosol. acyl-CoA:sn-glycerol-3-phosphate 1-O-acyltransferase (EC 2.3.1.15), no gene assigned.
- 1-Acyl-sn-glycerol 3-phosphate + Acyl-CoA => CoA + 1,2-diacyl-sn-glycerol 3-phosphate in the cytosol. 1-acylglycerol-3-phosphate O-acyltransferase (EC 2.3.1.51), no gene assigned.
- NADPH + H+ + D-Glyceraldehyde => NADP + Glycerol in the cytosol. Glycerol:NADP+ oxidoreductase (EC 1.1.1.1, 1.1.1.2, 1.1.1.21, 1.1.1.72), no gene assigned.
- H2O + Glyceride => Carboxylic acid + H+ + Glycerol in the cytosol. Glycerol-ester acylhydrolase (EC 3.1.1.23, 3.1.1.79), no gene assigned.
- H2O + NAD + D-Glyceraldehyde => NADH + 2 H+ + Glycerate in the cytosol. D-Glyceraldehyde:NAD+ oxidoreductase (EC 1.2.1.3), no gene assigned.
- H2O + DGDG => Galactose + MGDG in the cytosol. Digalactosyl-diacylglycerol galactohydrolase (EC 3.2.1.22), no gene assigned.
- ATP + 1,2-Diacyl-sn-glycerol => ADP + 1,2-diacyl-sn-glycerol 3-phosphate in the cytosol. ATP:1,2-diacylglycerol 3-phosphotransferase (EC 2.7.1.107), no gene assigned.
- UDP-glucose + 1,2-Diacyl-sn-glycerol <=> UDP + Glcbeta1->3acyl2Gro in the cytosol. UDPglucose:1,2-diacylglycerol 3-D-glucosyltransferase (EC 2.4.1.157), no gene assigned.
- UDP-glucose + Glcbeta1->3acyl2Gro <=> UDP + Diglucosyl-diacylglycerol in the cytosol. Diglucosyl diacylglycerol synthase (EC 2.4.1.-), no gene assigned.
- Phosphatidylglycerol + Diglucosyl-diacylglycerol <=> 1,2-Diacyl-sn-glycerol + Glycerophosphoglycoglycerolipid in the cytosol. Phosphatidylglycerol:membrane-derived-oligosaccharide-D-glucose (EC 2.7.8.20), no gene assigned.